Organism: Amborella trichopoda
Source: MapMan bin assignment (PLAZA 5.0)

Component Clp1 (1):
ATR0051G026

Component Pcf11 (2):
ATR0752G038, ATR0820G114

MapMan bin: RNA processing > RNA 3'-end processing > mRNA polyadenylation > Cleavage Factor II (CF-IIm) complex
Identifier: 16.3.1.5
Parent bin: RNA processing > RNA 3'-end processing > mRNA polyadenylation
Child terms with annotated genes: RNA processing > RNA 3'-end processing > mRNA polyadenylation > Cleavage Factor II (CF-IIm) complex > component Clp1 (1); RNA processing > RNA 3'-end processing > mRNA polyadenylation > Cleavage Factor II (CF-IIm) complex > component Pcf11 (2)
